AGORA2 Cronobacter sakazakii ES15: Glycine, serine, alanine, and threonine metabolism
Organism: Cronobacter sakazakii ES15
22 reactions and 39 genes.

1. aspartate kinase, irreversible
   L-aspartate + ATP → 4-Phospho-L-aspartate + ADP  (cytosol)
   Genes: 1138308.5.3311.peg or 1138308.5.3736.peg or 1138308.5.388.peg

2. aspartate-semialdehyde dehydrogenase, EC 1.2.1.11
   L-Aspartate 4-semialdehyde + NADP+ + phosphate ⇌ 4-Phospho-L-aspartate + H+ + NADPH  (cytosol)
   Genes: 1138308.5.239_2.peg

3. choline dehydrogenase, EC 1.1.1.-, 1.1.1.1
   Choline + NAD+ → betaine aldehyde + H+ + NADH  (cytosol)
   Genes: (WP_014729032.1 or ES15_RS11050) or (WP_014728938.1 or ES15_RS00575 or ES15_RS17110 or WP_014729851.1 or ES15_RS19075 or ES15_RS08930 or WP_014728768.1 or WP_014729694.1 or ES15_RS10160 or ES15_RS09410)

4. betaine-aldehyde dehydrogenase, EC 1.2.1.8
   betaine aldehyde + H2O + NAD+ → glycine betaine + 2 H+ + NADH  (cytosol)
   Genes: ES15_RS11045

5. betaine-aldehyde dehydrogenase, EC 1.2.1.8
   betaine aldehyde + H2O + NADP+ → glycine betaine + 2 H+ + NADPH  (cytosol)
   Genes: ES15_RS11045

6. homoserine dehydrogenase (NADH), EC 1.1.1.3
   L-homoserine + NAD+ ⇌ L-Aspartate 4-semialdehyde + H+ + NADH  (cytosol)
   Genes: 1138308.5.3311_1.peg or 1138308.5.3736_1.peg

7. homoserine dehydrogenase (NADPH), EC 1.1.1.3
   L-homoserine + NADP+ ⇌ L-Aspartate 4-semialdehyde + H+ + NADPH  (cytosol)
   Genes: 1138308.5.3311.peg or 1138308.5.3736.peg

8. homoserine kinase, EC 2.7.1.39
   ATP + L-homoserine → ADP + H+ + O-phosphonato-L-homoserine(2-)  (cytosol)
   Genes: 1138308.5.3310_6.peg

9. Threonine Synthase, EC 4.2.3.1
   H2O + O-phosphonato-L-homoserine(2-) → phosphate + L-threonine  (cytosol)
   Genes: 1138308.5.3309.peg

10. Threonine aldolase
   L-threonine → Acetaldehyde + Glycine  (cytosol)
   Genes: 1138308.5.2548.peg

11. glycine-cleavage complex, EC 1.4.4.2
   Glycine + H+ + Lipoylprotein → S-Aminomethyldihydrolipoylprotein + CO2  (cytosol)
   Genes: ES15_RS03515

12. glycine cleavage complex, EC 2.1.2.10
   S-Aminomethyldihydrolipoylprotein + 5,6,7,8-Tetrahydrofolate → Dihydrolipolprotein + 5,10-Methylenetetrahydrofolate + Ammonium  (cytosol)
   Genes: (ES15_RS03505 and ES15_RS03510) or (WP_014728314.1 or ES15_RS05210)

13. glycine-cleavage complex, EC 1.8.1.4
   Dihydrolipolprotein + NAD+ → H+ + Lipoylprotein + NADH  (cytosol)
   Genes: (ES15_RS03510 and ES15_RS03515) or (unknown gene and ES15_RS03510 and unknown gene)

14. Glycine Hydroxymethyltransferase, Reversible, EC 2.1.2.1
   L-serine + 5,6,7,8-Tetrahydrofolate ⇌ Glycine + H2O + 5,10-Methylenetetrahydrofolate  (cytosol)
   Genes: 1138308.5.982.peg

15. glycine C-acetyltransferase irreversible
   Acetyl-CoA + Glycine → L-2-amino-3-oxobutanoic acid + CoA  (cytosol)
   Genes: 1138308.5.84_4.peg

16. L-threonine dehydrogenase, EC 1.1.1.103
   NAD+ + L-threonine → L-2-amino-3-oxobutanoic acid + H+ + NADH  (cytosol)
   Genes: 1138308.5.85.peg

17. L-Threonine Deaminase, EC 4.3.1.19
   L-threonine → 2-Oxobutanoate + Ammonium  (cytosol)
   Genes: 1138308.5.3706_3.peg

18. O-carbamoyl-L-serine ammonia-lyase (decarboxylating; pyruvate-forming)
   H2O + H+ + O-Carbamoyl-L-serine ⇌ CO2 + 2 Ammonium + Pyruvate  (cytosol)
   Genes: sdaA or WP_014728146.1

19. 3-Phospho-D-glycerateNAD+ 2-oxidoreductase, EC 1.1.1.95
   3-Phospho-D-glycerate + NAD+ ⇌ 3-phosphonatooxypyruvate(3-) + H+ + NADH  (cytosol)
   Genes: 1138308.5.3863.peg

20. Phosphoserine Transaminase, EC 2.6.1.52
   3-phosphonatooxypyruvate(3-) + L-glutamate → 2-Oxoglutarate + O-Phospho-L-serine  (cytosol)
   Genes: 1138308.5.2518_2.peg

21. Phosphoserine Phosphatase (L-Serine), EC 3.1.3.3
   H2O + O-Phospho-L-serine → phosphate + L-serine  (cytosol)
   Genes: 1138308.5.3338_4.peg or 1138308.5.973_6.peg

22. L-Serine hydro-lyase (adding homocysteine)
   Hydrogen sulfide + L-serine → L-cysteine + H2O  (cytosol)
   Genes: WP_014729391.1 or ES15_RS14335

Genes: 1138308.5.239_2.peg, 1138308.5.3311.peg, 1138308.5.3736.peg, 1138308.5.388.peg, ES15_RS11045, WP_014729032.1, ES15_RS11050, WP_014728938.1, ES15_RS00575, ES15_RS17110, WP_014729851.1, ES15_RS19075, ES15_RS08930, WP_014728768.1, WP_014729694.1, ES15_RS10160, ES15_RS09410, WP_014729391.1, ES15_RS14335, ES15_RS03515, ES15_RS03505, ES15_RS03510, WP_014728314.1, ES15_RS05210, 1138308.5.982.peg, 1138308.5.84_4.peg, 1138308.5.3311_1.peg, 1138308.5.3736_1.peg, 1138308.5.3310_6.peg, sdaA, WP_014728146.1, 1138308.5.3863.peg, 1138308.5.2518_2.peg, 1138308.5.3338_4.peg, 1138308.5.973_6.peg, 1138308.5.2548.peg, 1138308.5.85.peg, 1138308.5.3706_3.peg, 1138308.5.3309.peg